AGORA2 Flavonifractor plautii ERR2221305, a genome-scale metabolic model of Flavonifractor plautii ERR2221305: subsystems with one or two reactions

- 3-hydroxypropanoyl-CoA(4-) <-> H2O + acryloyl-CoA(4-) in the cytosol. 3-Hydroxypropionyl-CoA hydro-lyase, encoded by ERR2221305.contigs.RAST.CDS.1128 or ERR2221305.contigs.RAST.CDS.1129.
Subsystem: Carbon fixation pathways in prokaryotes

- 4-nitrophenyl phosphate(2-) + H2O -> H+ + phosphate + 4-Hydroxynitrobenzene, p-Nitrophenol in the cytosol. 4-Nitrophenyl phosphate phosphohydrolase (EC 3.1.3.1, 3.1.3.2, 3.1.3.41), encoded by ERR2221305.contigs.RAST.CDS.2217 or ERR2221305.contigs.RAST.CDS.1812.
Subsystem: Aminobenzoate degradation

- 2 Acetyl-CoA <-> Acetoacetyl-CoA + CoA in the cytosol. Acetyl Coenzyme A C-Acetyltransferase (EC 2.3.1.9), encoded by (ERR2221305.contigs.RAST.CDS.178 or ERR2221305.contigs.RAST.CDS.957 or ERR2221305.contigs.RAST.CDS.1130 or ERR2221305.contigs.RAST.CDS.418 or ERR2221305.contigs.RAST.CDS.27 or ERR2221305.contigs.RAST.CDS.171) or (ERR2221305.contigs.RAST.CDS.957 or ERR2221305.contigs.RAST.CDS.178 or ERR2221305.contigs.RAST.CDS.27 or ERR2221305.contigs.RAST.CDS.171 or ERR2221305.contigs.RAST.CDS.418 or ERR2221305.contigs.RAST.CDS.1130).
Subsystem: Tryptophan metabolism

- L-cysteinylglycine + H2O -> L-cysteine + Glycine in the cytosol. Alanyl Aminopeptidase (Cys-Gly) (EC 3.4.11.1, 3.4.11.2, 3.4.11.23, 3.4.13.-, 3.4.13.18), encoded by ERR2221305.contigs.RAST.CDS.2122 or (ERR2221305.contigs.RAST.CDS.3432 or ERR2221305.contigs.RAST.CDS.115) or ERR2221305.contigs.RAST.CDS.1024 or ERR2221305.contigs.RAST.CDS.2667.
- L-cysteinylglycine + L-glutamate -> Reduced glutathione + H2O in the cytosol. Gamma-glutamyltransferase (EC 2.3.2.2), no gene assigned.
Subsystem: Glutathione metabolism

- Holocarboxylase (biotin covalent bound to Lys residue of apoC) + ATP + Bicarbonate -> ADP + Carboxybiotin-carboxyl-carrier protein + H+ + phosphate in the cytosol. biotin-carboxyl-carrier-protein:carbon-dioxide ligase (ADP-forming), encoded by unknown gene and ERR2221305.contigs.RAST.CDS.1269 and ERR2221305.contigs.RAST.CDS.2915 and ERR2221305.contigs.RAST.CDS.1268.
Subsystem: Biotin metabolism

- 2-Carboxy-2,5-dihydro-5-oxofuran-2-acetate + H+ -> 5-Oxo-4,5-dihydrofuran-2-acetate + CO2 in the cytosol. 4-carboxymuconolactone decarboxylase (EC 4.1.1.44), encoded by ERR2221305.contigs.RAST.CDS.1258 or ERR2221305.contigs.RAST.CDS.1257.
Subsystem: Benzoate degradation

- L-Glutamyl-tRNA(Glu) + H+ + NADPH -> L-Glutamate 1-semialdehyde + NADP+ + tRNA (Glu) in the cytosol. glutamyl-tRNA reductase (EC 1.2.1.70), encoded by ERR2221305.contigs.RAST.CDS.3505.
- ATP + L-glutamate + tRNA (Glu) -> AMP + L-Glutamyl-tRNA(Glu) + Diphosphate in the cytosol. Glutamyl-tRNA synthetase (EC 6.1.1.17), encoded by ERR2221305.contigs.RAST.CDS.3941.
Subsystem: tRNA Charging

- myo-inositol + NAD+ -> 2-Inosose + H+ + NADH in the cytosol. inositol 2 dehydrogenase (EC 1.1.1.18), encoded by ERR2221305.contigs.RAST.CDS.165.
Subsystem: Inositol phosphate metabolism

- Isopentenyl diphosphate <-> Dimethylallyl diphosphate in the cytosol. Isopentenyl-Diphosphate D-Isomerase (EC 5.3.3.2), no gene assigned.
Subsystem: Squalene and cholesterol synthesis

- 16 ATP + 8 Reduced ferredoxin + 16 H2O + 2 Nitrogen -> 16 ADP + 8 Oxidized ferredoxin + 2 Hydrogen + 12 H+ + 4 Ammonium + 16 phosphate in the cytosol. Nitrogenase (EC 1.19.6.1), encoded by ERR2221305.contigs.RAST.CDS.660.
Subsystem: Nitrogen metabolism

- H2O + Diphosphate -> H+ + 2 phosphate in the cytosol. Inorganic Diphosphatase (EC 3.6.1.1), encoded by ERR2221305.contigs.RAST.CDS.4213 or ERR2221305.contigs.RAST.CDS.1152.
Subsystem: Oxidative phosphorylation

- ATP + Lipoate <-> lipoyl-AMP(1-) + Diphosphate in the cytosol. RE1944 (EC 2.3.1.65), encoded by ERR2221305.contigs.RAST.CDS.623 or ERR2221305.contigs.RAST.CDS.1716.
Subsystem: Lipoate metabolism

- ATP + H2O + Selenide -> AMP + phosphate + Selenophosphate in the cytosol. Selenophosphate Synthase (EC 2.7.9.3), encoded by ERR2221305.contigs.RAST.CDS.3389.
Subsystem: Selenoamino acid metabolism

- Naphthyl-2-methyl-succinic acid + Succinyl-CoA <-> Naphthyl-2-methyl-succinyl-CoA + Succinate in the cytosol. Acetyl-CoA:acetoacetyl-CoA transferase, alpha subunit (EC 2.8.3.8) (EC 2.8.3.-), encoded by unknown gene and (ERR2221305.contigs.RAST.CDS.1132 or ERR2221305.contigs.RAST.CDS.1587 or ERR2221305.contigs.RAST.CDS.3028 or ERR2221305.contigs.RAST.CDS.2448).
Subsystem: Naphthalene degradation

- 2 H+ + 2 superoxide -> Hydrogen peroxide + O2 in the cytosol. Superoxide Dismutase (EC 1.15.1.1), encoded by ERR2221305.contigs.RAST.CDS.2831 or ERR2221305.contigs.RAST.CDS.2778.
- Hydrogen peroxide + Reduced thioredoxin -> 2 H2O + Oxidized thioredoxin in the cytosol. hydrogen peroxide reductase (thioredoxin) (EC 1.11.1.7), encoded by ERR2221305.contigs.RAST.CDS.2622 or ERR2221305.contigs.RAST.CDS.572.
Subsystem: ROS detoxification

- ATP + L-cysteine + 1-deoxy-D-xylulose 5-phosphate + L-tyrosine -> 4-Hydroxy-benzyl alcohol + 4-Methyl-5-(2-phosphoethyl)-thiazole + L-alanine + AMP + CO2 + H2O + H+ + Diphosphate in the cytosol. thiazole phosphate synthesis, encoded by unknown genes and (ERR2221305.contigs.RAST.CDS.3519 or ERR2221305.contigs.RAST.CDS.3960 or ERR2221305.contigs.RAST.CDS.3601 or ERR2221305.contigs.RAST.CDS.2708 or ERR2221305.contigs.RAST.CDS.3763 or ERR2221305.contigs.RAST.CDS.1648 or ERR2221305.contigs.RAST.CDS.2897 or ERR2221305.contigs.RAST.CDS.2360) and unknown genes.
- ATP + Thiamin -> AMP + H+ + Thiamine diphosphate in the cytosol. Thiamin Pyrophosphokinase (Ec 2.7.6.2), encoded by ERR2221305.contigs.RAST.CDS.2686.
Subsystem: Thiamine metabolism

- H+ + NADPH + Oxidized thioredoxin <-> NADP+ + Reduced thioredoxin in the cytosol. Thioredoxin reductase (EC 1.8.1.9), encoded by ERR2221305.contigs.RAST.CDS.571 or ERR2221305.contigs.RAST.CDS.2623.
Subsystem: Sulfur metabolism

- 2-Oxoglutarate + L-tyrosine <-> 3-(4-hydroxyphenyl)pyruvate + L-glutamate in the cytosol. Tyrosine Transaminase (EC 2.6.1.1, 2.6.1.5, 2.6.1.57, 2.6.1.9), encoded by (ERR2221305.contigs.RAST.CDS.2674 or ERR2221305.contigs.RAST.CDS.2555 or ERR2221305.contigs.RAST.CDS.2388 or ERR2221305.contigs.RAST.CDS.1105) or (unknown gene and ERR2221305.contigs.RAST.CDS.4021).
Subsystem: Tyrosine metabolism